# Glycerophospholipid metabolism - Mycobacterium lepromatosis
KEGG pathway mlm00564
Organism: Mycobacterium lepromatosis (Prokaryotes > Bacteria > Actinomycetota > Mycobacterium)
Genes are placed on KEGG's reference pathway by orthology. The organism may not use every step.
Class: Metabolism > Lipid metabolism

[Phosphatidylethanolamine (PE) biosynthesis, PA => PS => PE (module M00093, complete in this genome)]
1. Phosphatidate => CDP-diacylglycerol. CTP + Phosphatidate <=> Diphosphate + CDP-diacylglycerol (R01799, EC 2.7.7.41). Catalysed by phosphatidate cytidylyltransferase: cdsA (MLPF_1742).
2. CDP-diacylglycerol => Phosphatidylserine. CDP-diacylglycerol + L-Serine <=> CMP + Phosphatidylserine (R01800, EC 2.7.8.8). Catalysed by CDP-diacylglycerol---serine O-phosphatidyltransferase: pssA (MLPF_0487).
3. Phosphatidylserine => Phosphatidylethanolamine. Phosphatidylserine <=> Phosphatidylethanolamine + CO2 (R02055, EC 4.1.1.65). Catalysed by phosphatidylserine decarboxylase: psd (MLPF_0488).

[Further reactions]
- sn-Glycero-3-phosphocholine => sn-Glycerol 3-phosphate + Choline. sn-Glycero-3-phosphocholine + H2O <=> Choline + sn-Glycerol 3-phosphate (R01030, EC 3.1.4.46). Catalysed by glycerophosphoryl diester phosphodiesterase: glpQ (MLPF_0087).
- sn-Glycerol 3-phosphate <=> Glycerone phosphate. sn-Glycerol 3-phosphate + NAD+ <=> Glycerone phosphate + NADH + H+ (R00842, EC 1.1.1.94). Catalysed by glycerol-3-phosphate dehydrogenase (NAD(P)+): gpdA (MLPF_0964).
- 1-Acyl-sn-glycerol 3-phosphate => Phosphatidate. Phosphatidate + CoA <=> 1-Acyl-sn-glycerol 3-phosphate + Acyl-CoA (R02241, EC 2.3.1.51). Catalysed by 1-acyl-sn-glycerol-3-phosphate acyltransferase: plsC (MLPF_1357).
- sn-Glycerol 3-phosphate <=> Glycerone phosphate. sn-Glycerol 3-phosphate + NADP+ <=> Glycerone phosphate + NADPH + H+ (R00844, EC 1.1.1.94). Catalysed by glycerol-3-phosphate dehydrogenase (NAD(P)+): gpdA.
- sn-Glycerol 3-phosphate <=> Glycerone phosphate. sn-Glycerol 3-phosphate + FAD <=> Glycerone phosphate + FADH2 (R00848, EC 1.1.5.3). Catalysed by glycerol-3-phosphate dehydrogenase: glpD (MLPF_1148).
- sn-Glycerol 3-phosphate => 1-Acyl-sn-glycerol 3-phosphate. sn-Glycerol 3-phosphate + Acyl-CoA <=> 1-Acyl-sn-glycerol 3-phosphate + CoA (R00851, EC 2.3.1.15). Catalysed by glycerol-3-phosphate O-acyltransferase: plsB (MLPF_1688).
- sn-Glycero-3-phosphoethanolamine => Ethanolamine + sn-Glycerol 3-phosphate. sn-Glycero-3-phosphoethanolamine + H2O <=> Ethanolamine + sn-Glycerol 3-phosphate (R01470, EC 3.1.4.46). Catalysed by glycerophosphoryl diester phosphodiesterase: glpQ.
- CDP-diacylglycerol => Phosphatidate. CDP-diacylglycerol + H2O <=> CMP + Phosphatidate (R01797, EC 3.6.1.26). Catalysed by CDP-diacylglycerol pyrophosphatase: cdh (MLPF_1967).
- CDP-diacylglycerol => Phosphatidylglycerophosphate. CDP-diacylglycerol + sn-Glycerol 3-phosphate <=> CMP + Phosphatidylglycerophosphate (R01801, EC 2.7.8.5). Catalysed by CDP-diacylglycerol---glycerol-3-phosphate 3-phosphatidyltransferase: pgsA (MLPF_1976).
- CDP-diacylglycerol + Phosphatidylglycerol => Cardiolipin. Phosphatidylglycerol + CDP-diacylglycerol <=> Cardiolipin + CMP (R02030, EC 2.7.8.41). Catalysed by cardiolipin synthase (CMP-forming): MLPF_3138.

[Modules complete in this genome]
- Phosphatidylethanolamine (PE) biosynthesis, PA => PS => PE (M00093)
